# Vesicle trafficking > ER export trafficking > protein cargo receptor activities > P24 GPI-anchor protein cargo receptor complex

Organism: Phyllostachys edulis
Source: MapMan bin assignment (PLAZA 5.0)

Vesicle trafficking > ER export trafficking > protein cargo receptor activities > P24 GPI-anchor protein cargo receptor complex > component p24-beta (5):
- PH02Gene19612
- PH02Gene36767
- PH02Gene08614
- PH02Gene14070
- PH02Gene43388

Vesicle trafficking > ER export trafficking > protein cargo receptor activities > P24 GPI-anchor protein cargo receptor complex > component p24-delta (10):
PH02Gene02453, PH02Gene02510, PH02Gene02587, PH02Gene07738, PH02Gene10807, PH02Gene18174, PH02Gene22078, PH02Gene32966, PH02Gene41513, PH02Gene45791

Identifier: 22.1.2.1
Parent bin: Vesicle trafficking > ER export trafficking > protein cargo receptor activities
Child terms with annotated genes: Vesicle trafficking > ER export trafficking > protein cargo receptor activities > P24 GPI-anchor protein cargo receptor complex > component p24-beta (5); Vesicle trafficking > ER export trafficking > protein cargo receptor activities > P24 GPI-anchor protein cargo receptor complex > component p24-delta (10)
